One subsystem of AGORA2 Lachnospiraceae nov ERR1204064, a genome-scale metabolic model of Lachnospiraceae nov ERR1204064, version 2.01: 13 reactions and 14 genes.
Reactions are grouped by the subsystem they have in other AGORA2 strains.

- L-aspartate + ATP → 4-Phospho-L-aspartate + ADP in the cytoplasm. aspartate kinase, irreversible, encoded by ERR1204064.contigs.RAST.CDS.326.
- L-Aspartate 4-semialdehyde + NADP+ + phosphate ⇌ 4-Phospho-L-aspartate + H+ + NADPH in the cytoplasm. aspartate-semialdehyde dehydrogenase (EC 1.2.1.11), encoded by ERR1204064.contigs.RAST.CDS.3917. MetaNetX MNXR832.
- Choline sulfate + H2O → Choline + H+ + sulfate in the cytoplasm. Choline sulfate sulfohydrolase (EC 3.1.6.6), encoded by ERR1204064.contigs.RAST.CDS.1745. MetaNetX MNXR1156.
- L-homoserine + NAD+ ⇌ L-Aspartate 4-semialdehyde + H+ + NADH in the cytoplasm. homoserine dehydrogenase (NADH) (EC 1.1.1.3), encoded by ERR1204064.contigs.RAST.CDS.1181 or ERR1204064.contigs.RAST.CDS.325. MetaNetX MNXR3044.
- L-homoserine + NADP+ ⇌ L-Aspartate 4-semialdehyde + H+ + NADPH in the cytoplasm. homoserine dehydrogenase (NADPH) (EC 1.1.1.3), encoded by ERR1204064.contigs.RAST.CDS.1181 or ERR1204064.contigs.RAST.CDS.325. MetaNetX MNXR3045.
- ATP + L-homoserine → ADP + H+ + O-phosphonato-L-homoserine(2-) in the cytoplasm. homoserine kinase (EC 2.7.1.39), encoded by ERR1204064.contigs.RAST.CDS.2342. Rhea 13988; KEGG R01771; MetaNetX MNXR100737.
- H2O + O-phosphonato-L-homoserine(2-) → phosphate + L-threonine in the cytoplasm. Threonine Synthase (EC 4.2.3.1), encoded by ERR1204064.contigs.RAST.CDS.3387. KEGG R01466; MetaNetX MNXR104846.
- L-threonine → Acetaldehyde + Glycine in the cytoplasm. Threonine aldolase, encoded by ERR1204064.contigs.RAST.CDS.3259.
- L-serine + 5,6,7,8-Tetrahydrofolate ⇌ Glycine + H2O + 5,10-Methylenetetrahydrofolate in the cytoplasm. Glycine Hydroxymethyltransferase, Reversible (EC 2.1.2.1), encoded by ERR1204064.contigs.RAST.CDS.322. Rhea 15484; KEGG R00945; MetaNetX MNXR100142.
- L-threonine → 2-Oxobutanoate + Ammonium in the cytoplasm. L-Threonine Deaminase (EC 4.3.1.19), encoded by ERR1204064.contigs.RAST.CDS.1173. KEGG R00996; MetaNetX MNXR104714.
- 3-Phospho-D-glycerate + NAD+ ⇌ 3-phosphonatooxypyruvate(3-) + H+ + NADH in the cytoplasm. 3-Phospho-D-glycerateNAD+ 2-oxidoreductase (EC 1.1.1.95), encoded by ERR1204064.contigs.RAST.CDS.501 or ERR1204064.contigs.RAST.CDS.941 or ERR1204064.contigs.RAST.CDS.1609. MetaNetX MNXR4184.
- 3-phosphonatooxypyruvate(3-) + L-glutamate → 2-Oxoglutarate + O-Phospho-L-serine in the cytoplasm. Phosphoserine Transaminase (EC 2.6.1.52), encoded by ERR1204064.contigs.RAST.CDS.500. Rhea 14332; KEGG R04173; MetaNetX MNXR103225.
- H2O + O-Phospho-L-serine → phosphate + L-serine in the cytoplasm. Phosphoserine Phosphatase (L-Serine) (EC 3.1.3.3), encoded by ERR1204064.contigs.RAST.CDS.2342. Rhea 21211; KEGG R00582; MetaNetX MNXR103260.

Subsystem: Glycine, serine, alanine, and threonine metabolism